Cysteine Biosynthesis (SMP0644218)

Organism: Bacteroides oleiciplenus YIT 12058
Category: Metabolite Pathway / Metabolic
Propagated by homology from SMP0000821

Reactions among these elements:
1. DL-O-Phosphoserine + Water => Phosphate + L-Serine; catalysed by phosphoserine phosphatase
2. O-Acetylserine + Hydrogen sulfide => Hydrogen Ion + Acetic acid + L-Cysteine; catalysed by cysteine synthase
3. O-Acetylserine => Hydrogen Ion + Acetic acid + L-Cysteine; catalysed by cysteine synthase
4. Adenosine triphosphate + Adenosine phosphosulfate => Adenosine diphosphate + Phosphoadenosine phosphosulfate; catalysed by Adenylyl-sulfate kinase

Proteins:
MFS transporter; Phosphoserine aminotransferase; Phosphoserine phosphatase; Cysteine synthase; Glycerate kinase; Adenylyl-sulfate kinase; Sulfate adenylyltransferase subunit 2; Sulfate adenylyltransferase subunit 1

Genes in the diagram:
HMPREF9447_03546, HMPREF9447_00957, serC, HMPREF9447_00258, HMPREF9447_02560, HMPREF9447_02561, HMPREF9447_04071, HMPREF9447_00922, cysC, cysD, cysN

Compounds and other labels in the diagram:
3-Phosphoglyceric acid; Acetic acid; Acetyl-CoA; Adenosine 3',5'-diphosphate; Adenosine diphosphate; Adenosine phosphosulfate; Adenosine triphosphate; Coenzyme A; Cysteine-S-sulfate; DL-O-Phosphoserine; Hydrogen Ion; Hydrogen sulfide; L-Cysteine; L-Glutamic acid; L-Serine; NAD; NADH; NADP; NADPH; O-Acetylserine; oxidized thioredoxin ; Oxoglutaric acid; Phosphate; Phosphoadenosine phosphosulfate; Phosphohydroxypyruvic acid; Pyridoxal 5'-phosphate; Pyrophosphate; reduced thioredoxin; Sulfate; Sulfite; Thiosulfate; Water

Summary:
The pathway of cysteine biosynthesis is a two-step conversion starting from L-serine and yielding L-cysteine. L-serine biosynthesis is shown for context. L-cysteine can also be synthesized from sulfate derivatives. The process through L-serine involves a serine acetyltransferase that produces a O-acetylserine which reacts together with hydrogen sulfide through a cysteine synthase complex in order to produce L-cysteine and acetic acid. Hydrogen sulfide is produced from a sulfate. Sulfate reacts with sulfate adenylyltransferase to produce adenosine phosphosulfate. This compound in turn is phosphorylated through a adenylyl-sulfate kinase into a phosphoadenosine phosphosulfate which in turn reacts with a phosphoadenosine phosphosulfate reductase to produce a sulfite. The sulfite reacts with a sulfite reductase to produce the hydrogen sulfide. This pathway shows the second step of cysteine biosynthesis (at genetic level). Both cysteine synthase isozymes undergo the positive control by the cysteine-responsive transcription factor CysB. Only cysteine synthase A (CysK) forms a complex with serine acetyltransferase and it is the only cysteine synthase that is required for cell viability with cysteine-free medium. Cysteine synthases may also work as the sulfur scavenging systemfor sulfur starvation by taking sulfur off of L-cysteine.